RNA processing > pre-mRNA splicing > spliceosome assembly and disassembly > RNA helicase activities > RNA helicase (Prp2)
Schrenkiella parvula, MapMan bin assignment (PLAZA 5.0)

Identifier: 16.2.7.1.5
Parent bin: RNA processing > pre-mRNA splicing > spliceosome assembly and disassembly > RNA helicase activities

Genes assigned to this bin (3):
- Sp1g28410
- Sp4g17550
- Sp7g15290
